One subsystem of EMBL GEMs Amycolatopsis xylanica CPCC 202699, a genome-scale metabolic model of Amycolatopsis xylanica CPCC 202699: 13 reactions and 12 genes.
The model file names no subsystems; reactions are grouped by the subsystem or pathway that their identifiers have in BiGG, VMH, KEGG or MetaCyc, so a group may be only a fragment of its pathway.

1. Alkaline phosphatase  Dihydroneopterin, EC 3.1.3.1
   2-Amino-4-hydroxy-6-(erythro-1,2,3-trihydroxypropyl)dihydropteridine triphosphate + 3 H2O => Dihydroneopterin + 2 H+ + 3 Phosphate  (cytosol)
   Genes: WP_091291389.1

2. Folate reductase, EC 1.5.1.3
   Nicotinamide adenine dinucleotide phosphate - reduced + Folate => 7,8-Dihydrofolate + Nicotinamide adenine dinucleotide phosphate  (cytosol)
   Genes: WP_091285478.1

3. Glycolaldehyde dehydrogenase, EC 1.2.1.21
   Glycolaldehyde + H2O + Nicotinamide adenine dinucleotide => Glycolate + 2 H+ + Nicotinamide adenine dinucleotide - reduced  (cytosol)
   Genes: WP_091287184.1 or WP_091299138.1

4. 2-amino-4-hydroxy-6-hydroxymethyldihydropteridine diphosphokinase
   ATP + 2 Amino 4 hydroxy 6 hydroxymethyl 7 8 dihydropteridine => AMP + H+ + 2 Amino 4 hydroxy 6 hydroxymethyl 7 8 dihydropteridine diphosphate  (cytosol)
   Genes: WP_091288260.1

5. Dihydropteroate synthase, EC 2.5.1.15
   4-Aminobenzoate + 2 Amino 4 hydroxy 6 hydroxymethyl 7 8 dihydropteridine diphosphate => Dihydropteroate + Diphosphate  (cytosol)
   Genes: WP_091289051.1 or WP_091295105.1

6. Formyltetrahydrofolate deformylase, EC 3.5.1.10
   10-Formyltetrahydrofolate + H2O => Formate + H+ + 5,6,7,8-Tetrahydrofolate  (cytosol)
   Genes: WP_091291154.1 or WP_091300526.1

7. Glycine Cleavage System, EC 2.1.2.10
   Glycine + Nicotinamide adenine dinucleotide + 5,6,7,8-Tetrahydrofolate => CO2 + 5,10-Methylenetetrahydrofolate + Nicotinamide adenine dinucleotide - reduced + Ammonium  (cytosol)
   Genes: WP_091286316.1

8. Methylenetetrahydrofolate dehydrogenase (NADP), EC 1.5.1.5
   5,10-Methylenetetrahydrofolate + Nicotinamide adenine dinucleotide phosphate <=> 5,10-Methenyltetrahydrofolate + Nicotinamide adenine dinucleotide phosphate - reduced  (cytosol)
   Genes: WP_091294248.1

9. Methenyltetrahydrofolate cyclohydrolase, EC 3.5.4.9
   H2O + 5,10-Methenyltetrahydrofolate <=> 10-Formyltetrahydrofolate + H+  (cytosol)
   Genes: WP_091294248.1

10. Methylenetetrahydrofolate dehydrogenase  NAD, EC 1.5.1.15
   5,10-Methylenetetrahydrofolate + Nicotinamide adenine dinucleotide => 5,10-Methenyltetrahydrofolate + Nicotinamide adenine dinucleotide - reduced  (cytosol)
   Genes: WP_091294248.1

11. 5,10-methylenetetrahydrofolate reductase (NADH), EC 1.5.1.20
   2 H+ + 5,10-Methylenetetrahydrofolate + Nicotinamide adenine dinucleotide - reduced => 5-Methyltetrahydrofolate + Nicotinamide adenine dinucleotide  (cytosol)
   Genes: WP_091296378.1

12. 5,10-methylenetetrahydrofolate reductase (NADH), EC 1.5.1.20
   H+ + 5,10-Methylenetetrahydrofolate + Nicotinamide adenine dinucleotide - reduced => 5-Methyltetrahydrofolate + Nicotinamide adenine dinucleotide  (cytosol)
   Genes: WP_091296378.1

13. 5 10 methylenetetrahydrofolatereductase  NADPH, EC 1.5.1.20
   2 H+ + 5,10-Methylenetetrahydrofolate + Nicotinamide adenine dinucleotide phosphate - reduced => 5-Methyltetrahydrofolate + Nicotinamide adenine dinucleotide phosphate  (cytosol)
   Genes: WP_091296378.1

Subsystem: Folate Metabolism